MapMan bin: Cell wall organisation > Casparian strip formation > lignin polymerization scaffold protein (CASP)
Species: Brassica rapa
Database: MapMan bin assignment (PLAZA 5.0)
Identifier: 21.10.3
Parent bin: Cell wall organisation > Casparian strip formation

Genes assigned to this bin (13):
BraA05t19926Z BraA03t11877Z BraA03t10031Z BraA04t18260Z BraA01t04178Z BraA05t19927Z BraA09t41606Z BraA05t22573Z BraA03t12876Z BraA03t11244Z BraA04t18259Z BraA04t17662Z BraA10t44424Z
